Pathway: Ascorbate and aldarate metabolism - Pseudodesulfovibrio portus
KEGG pathway ppor00053
Organism: Pseudodesulfovibrio portus (Prokaryotes > Bacteria > Thermodesulfobacteriota > Pseudodesulfovibrio)
Derived from the reference map by orthology, which does not show that the pathway is active here.
Class: Metabolism > Carbohydrate metabolism

UDP-GlcA/GalA biosynthesis, UDP-Glc => UDP-GlcA => UDP-GalA (module M00999, complete in this genome):
1) UDP-glucose => UDP-glucuronate. UDP-glucose + H2O + 2 NAD+ <=> UDP-glucuronate + 2 NADH + 2 H+ (R00286, EC 1.1.1.22). Catalysed by UDPglucose 6-dehydrogenase: ugd_2 (JCM14722_30200), ugd_1 (JCM14722_01080).
2) UDP-glucuronate <=> UDP-D-galacturonate (R01385, EC 5.1.3.6). Catalysed by UDP-glucuronate 4-epimerase: JCM14722_18070.

Modules complete in this genome:
* UDP-GlcA/GalA biosynthesis, UDP-Glc => UDP-GlcA => UDP-GalA (M00999)
